Organism: Ectopseudomonas guguanensis. Proteins placed by automatic annotation (unreviewed entries).

Member: enoyl-CoA hydratase (EC 4.2.1.17); 3-hydroxyacyl-CoA dehydrogenase (EC 1.1.1.35); 3-hydroxybutyryl-CoA epimerase (EC 5.1.2.3); Delta(3)-Delta(2)-enoyl-CoA isomerase (EC 5.3.3.8). Genes: fadB (SAMN05216213_101254, A0A1H0KCY1)
  a (3S)-3-hydroxyacyl-CoA = a (2E)-enoyl-CoA + H2O [RHEA:16105]
  a (3S)-3-hydroxyacyl-CoA + NAD(+) = a 3-oxoacyl-CoA + NADH + H(+) [RHEA:22432]
  a 4-saturated-(3S)-3-hydroxyacyl-CoA = a (3E)-enoyl-CoA + H2O [RHEA:20724]
  (3S)-3-hydroxybutanoyl-CoA = (3R)-3-hydroxybutanoyl-CoA [RHEA:21760]
  a (3E)-enoyl-CoA = a 4-saturated (2E)-enoyl-CoA [RHEA:45228]
  a (3Z)-enoyl-CoA = a 4-saturated (2E)-enoyl-CoA [RHEA:45900]
Member: long-chain-acyl-CoA dehydrogenase (EC 1.3.8.8); medium-chain acyl-CoA dehydrogenase (EC 1.3.8.7). Genes: SAMN05216213_106137 (A0A1H0W0J6)
  a long-chain 2,3-saturated fatty acyl-CoA + oxidized [electron-transfer flavoprotein] + H(+) = a long-chain (2E)-enoyl-CoA + reduced [electron-transfer flavoprotein] [RHEA:17721]
  a medium-chain 2,3-saturated fatty acyl-CoA + oxidized [electron-transfer flavoprotein] + H(+) = a medium-chain (2E)-enoyl-CoA + reduced [electron-transfer flavoprotein] [RHEA:14477]
Member: acetyl-CoA C-acyltransferase (EC 2.3.1.16). Genes: fadA (SAMN05216213_101253, A0A1H0KCR8)
  an acyl-CoA + acetyl-CoA = a 3-oxoacyl-CoA + CoA [RHEA:21564]
Member: 3-hydroxyacyl-CoA dehydrogenase (EC 1.1.1.35). Genes: SAMN05216213_103169 (A0A1H0R4Q0)
  a (3S)-3-hydroxyacyl-CoA + NAD(+) = a 3-oxoacyl-CoA + NADH + H(+) [RHEA:22432]
Other members. Genes: SAMN05216213_103223 (A0A1H0RC48)

Pathway: fatty acid beta-oxidation (lipid metabolism) in Ectopseudomonas guguanensis.
